A KEGG organism pathway
Organism: Providencia stuartii MRSN 2154 (Prokaryotes > Bacteria > Enterobacteria > Providencia)
The steps and any description are KEGG's general ones. This genome's genes are matched to them by orthology.

Genes:
- S70_08840: peptidyl-prolyl cis-trans isomerase A (rotamase A) [K03767; EC 5.2.1.8]

The pathway described above: Viral life cycle - HIV-1 - Providencia stuartii MRSN 2154
KEGG pathway psi03250
Class: Genetic Information Processing > Information processing in viruses
